EMBL GEMs Vibrio coralliilyticus OCN014: genome-scale metabolic model of Vibrio coralliilyticus OCN014
Built automatically with CarveMe from the RefSeq genome (Machado et al. 2018, PMID 30192979).

The model has 2095 reactions, 1415 metabolites and 1066 genes. Metabolites by compartment: cytosol 852, periplasm 310, extracellular space 253.
The model file names no subsystems; reactions are grouped by the subsystem or pathway that their identifiers have in BiGG, VMH, KEGG or MetaCyc, so a group may be only a fragment of its pathway.

Subsystems (reactions, genes):
- Exchange and demand reactions: 250, 0
- Transport, Outer Membrane Porin: 199, 11
- Transport, Inner Membrane: 178, 122
- Cofactor and Prosthetic Group Biosynthesis: 167, 167
- Glycerophospholipid metabolism: 156, 21
- Nucleotide Salvage Pathway: 126, 78
- Cell Envelope Biosynthesis: 106, 39
- Alternate Carbon Metabolism: 100, 98
- Transport: 74, 98
- Membrane Lipid Metabolism: 55, 28
- Inorganic Ion Transport and Metabolism: 45, 34
- Transport, Outer Membrane: 42, 20
- Transport, extracellular: 40, 38
- Lipopolysaccharide Biosynthesis / Recycling: 36, 33
- Murein Recycling: 33, 29
- Oxidative Phosphorylation: 32, 44
- Arginine and proline metabolism: 28, 24
- Purine and Pyrimidine Biosynthesis: 25, 24
- Glycolysis / Gluconeogenesis: 21, 30
- Tyrosine, Tryptophan, and Phenylalanine Metabolism: 20, 21
- Valine, leucine, and isoleucine metabolism: 19, 19
- Methionine Metabolism: 18, 16
- Histidine metabolism: 15, 16
- Reactions with no subsystem: 15, 13
- PHAs Metabolism: 14, 1
- Nitrogen metabolism: 13, 16
- Threonine and Lysine Metabolism: 13, 21
- Pyruvate metabolism: 12, 20
- Citric Acid Cycle: 12, 19
- Cysteine Metabolism: 12, 29
- Folate Metabolism: 12, 9
- Pentose phosphate pathway: 12, 14
- Murein Biosynthesis: 12, 7
- Glycine and Serine Metabolism: 11, 16
- Alanine and Aspartate Metabolism: 9, 13
- 4 hydroxyphenylacetate catabolism: 8, 4
- Carbohydrates and related molecules: 8, 4
- Fatty Acid Metabolism: 8, 6
- Anaplerotic Reactions: 7, 11
- Lysine metabolism: 6, 4
- Glutamate metabolism: 6, 10
- Tyrosine metabolism: 5, 4
- Aromatic Compounds Degradation, B Ketoadipate pathway: 5, 2
- Amino acids and related molecules: 5, 2
- Lipids: 4, 1
- Vitamins and Cofactor Biosynthesis: 4, 2
- Methylglyoxal Metabolism: 4, 8
- Energy Metabolism: 4, 1
- Glyoxylate Metabolism: 4, 3
- NAD Metabolism: 4, 1
- Amino Acid Metabolism: 3, 3
- Glycerolipid metabolism: 3, 5
- Sulfur metabolism: 3, 4
- Glycine, serine, alanine, and threonine metabolism: 3, 4
- Aromatic Acid Breakdown: 2, 1
- Fatty Acid Degradation: 2, 2
- Propanoate metabolism: 2, 4
- Alternate Carbon and Nitrogen source, Amines and Polyamines Metabolism: 2, 2
- Other Amino Acid Metabolism: 2, 5
- Nucleotide Metabolism: 2, 2
- Nucleotides: 2, 1
- Pyrimidine metabolism: 2, 2
- Riboflavin metabolism: 2, 3
- Central Metabolism: 2, 3
- Glyoxylate and dicarboxylate metabolism: 2, 3
- Starch and sucrose metabolism: 2, 2
- Biomass and maintenance functions: 2, 3
- Respiration: 2, 2
- Benzoate degradation: 1, 2
- Urea cycle and metabolism of amino groups: 1, 2
- Carbohydrate Metabolism: 1, 1
- Alternate Carbon, Butanediol Metabolism: 1, 0
- IMP Biosynthesis: 1, 2
- Glycine, serine and threonine metabolism: 1, 1
- Cellulose Metabolism: 1, 1
- Folate biosynthesis: 1, 1
- UTP/CTP de novo Synthesis: 1, 0
- Tetrahydrobiopterin: 1, 1
- Pyrimidine catabolism: 1, 1
- Valine, leucine and isoleucine degradation: 1, 0
- Fatty acid activation: 1, 2
- Phosphate and sulfur: 1, 0
- Iron uptake and metabolism: 1, 3
- Membrane bioenergetics: 1, 1
- Photosynthesis: 1, 0
- Calvin cycle/Pentose phosphate pathway: 1, 1
- Butanoate metabolism: 1, 2
- Terpenoid backbone biosynthesis: 1, 1
- Channel-type facilitator: 1, 5
- Polyprenyl Metabolism: 1, 1
- Inositol phosphate metabolism: 1, 0
- Inositol Metabolism: 1, 1
- Respiratory chain: 1, 1
- Other: 1, 0
- Nitrite metabolism: 1, 1
- Homogentisate Pathway: 1, 1
- Putative Transporters: 1, 1
- Vitamin B6 metabolism: 1, 1
- ATP-driven transport: 1, 0
- Galactose metabolism: 1, 1
- Raffinose Metabolism: 1, 2
- Oxidoreduction of electron transfer metabolites: 1, 1
- SUCC transport: 1, 1
- FUM transport: 1, 2
- Cofactor and Prosthetic Group Metabolism: 1, 3
- Thiamine metabolism: 1, 1
- Tryptophan metabolism: 1, 1
- UREA CYCLE: 1, 3
- Nucleotides and nucleic acids: 1, 2

Biomass reaction Biomass reaction: 0.000215957 10-Formyltetrahydrofolate + 0.497466 L-Alanine + 0.000215957 S-Adenosyl-L-methionine + 0.286451 L-Arginine + 0.233442 L-Asparagine + 0.233442 L-Aspartate + 52.4155 ATP + 0.00504062 Calcium + 0.00504062 Chloride + 0.000557809 Coenzyme A + 9.68419e-05 Co2+ + 0.129292 CTP + 0.000686609 Cu2+ + 0.0886878 L-Cysteine + 0.0253397 DATP + 0.0261638 DCTP + 0.0261638 DGTP + 0.0253397 DTTP + 0.000215957 Flavin adenine dinucleotide oxidized + 0.00650293 Fe2+ + 0.00756142 Fe3+ + 0.254849 L-Glutamine + 0.254849 L-Glutamate + 0.59329 Glycine + 0.208303 GTP + 47.0666 H2O + 0.0917461 L-Histidine + 0.281354 L-Isoleucine + 0.189029 Potassium + 0.436303 L-Leucine + 0.332324 L-Lysine + 0.148832 L-Methionine + 0.00840103 Magnesium + 0.000215957 5,10-Methylenetetrahydrofolate + 0.000669178 Mn2+ + 9.68419e-05 Menaquinol 8 + 0.00177318 Nicotinamide adenine dinucleotide + 0.000432883 Nicotinamide adenine dinucleotide phosphate + 0.179414 L-Phenylalanine + 0.214074 L-Proline + 0.000215957 Pyridoxal 5'-phosphate + 0.000215957 Riboflavin + 0.208977 L-Serine + 0.004201 Sulfate + 0.000215957 5,6,7,8-Tetrahydrofolate + 0.000215957 Thiamine diphosphate + 0.245675 L-Threonine + 0.0550478 L-Tryptophan + 0.133541 L-Tyrosine + 0.0968419 Undecaprenyl-diphospho-N-acetylmuramoyl-(N-acetylglucosamine)-L-ala-D-glu-meso-2,6-diaminopimeloyl-D-ala-D-ala + 0.139553 UTP + 0.409798 L-Valine + 0.000330231 Zinc => 52.2462 ADP + 52.2462 H+ + 52.242 Phosphate + 0.749462 Diphosphate